Folate biosynthesis - Pseudomonas simiae PCL1751
KEGG pathway pfw00790
Organism: Pseudomonas simiae PCL1751 (Prokaryotes > Bacteria > other Gammaproteobacteria > Pseudomonas)
Projected from a reference pathway through KEGG orthologs, so not all of it need apply to this organism.
Class: Metabolism > Metabolism of cofactors and vitamins

[Tetrahydrofolate biosynthesis, GTP => THF (module M00126, complete in this genome)]
(1) GTP => Formamidopyrimidine nucleoside triphosphate. GTP + H2O <=> Formamidopyrimidine nucleoside triphosphate (R00428, EC 3.5.4.16). Catalysed by GTP cyclohydrolase IA: folE (PF1751_v1c38420), folE (PF1751_v1c46070); GTP cyclohydrolase IB: PF1751_v1c55020.
(2) Formamidopyrimidine nucleoside triphosphate => 2,5-Diaminopyrimidine nucleoside triphosphate. Formamidopyrimidine nucleoside triphosphate + H2O <=> 2,5-Diaminopyrimidine nucleoside triphosphate + Formate (R05046, EC 3.5.4.16). Catalysed by GTP cyclohydrolase IA: folE; GTP cyclohydrolase IB: PF1751_v1c55020.
(3) 2,5-Diaminopyrimidine nucleoside triphosphate <=> 2,5-Diamino-6-(5'-triphosphoryl-3',4'-trihydroxy-2'-oxopentyl)-amino-4-oxopyrimidine (R05048, EC 3.5.4.16). Catalysed by GTP cyclohydrolase IA: folE; GTP cyclohydrolase IB: PF1751_v1c55020.
(4) 2,5-Diamino-6-(5'-triphosphoryl-3',4'-trihydroxy-2'-oxopentyl)-amino-4-oxopyrimidine => 7,8-Dihydroneopterin 3'-triphosphate. 7,8-Dihydroneopterin 3'-triphosphate + H2O <=> 2,5-Diamino-6-(5'-triphosphoryl-3',4'-trihydroxy-2'-oxopentyl)-amino-4-oxopyrimidine (R04639, EC 3.5.4.16). Catalysed by GTP cyclohydrolase IA: folE; GTP cyclohydrolase IB: PF1751_v1c55020.
(5) 7,8-Dihydroneopterin 3'-triphosphate => Dihydroneopterin phosphate. Reaction R04638. No gene is listed for this step.
(6) Dihydroneopterin phosphate => 7,8-Dihydroneopterin. Reaction R04621. No gene is listed for this step.
  Alternative to steps 5-6: 7,8-Dihydroneopterin 3'-triphosphate => 7,8-Dihydroneopterin. 7,8-Dihydroneopterin 3'-triphosphate + 3 H2O <=> 7,8-Dihydroneopterin + 3 Orthophosphate (R04620, EC 3.1.3.1). Catalysed by alkaline phosphatase D: PF1751_v1c07760, phoD (PF1751_v1c18140).
(7) 7,8-Dihydroneopterin => 6-(Hydroxymethyl)-7,8-dihydropterin. 7,8-Dihydroneopterin <=> Glycolaldehyde + 6-(Hydroxymethyl)-7,8-dihydropterin (R03504, EC 4.1.2.25). Catalysed by 7,8-dihydroneopterin aldolase/epimerase/oxygenase: folB (PF1751_v1c50120).
(8) 6-(Hydroxymethyl)-7,8-dihydropterin => 6-Hydroxymethyl-7,8-dihydropterin diphosphate. ATP + 6-(Hydroxymethyl)-7,8-dihydropterin <=> AMP + 6-Hydroxymethyl-7,8-dihydropterin diphosphate (R03503, EC 2.7.6.3). Catalysed by 2-amino-4-hydroxy-6-hydroxymethyldihydropteridine diphosphokinase: folK (PF1751_v1c46910), folK (PF1751_v1c50110).
(9) From the product of step 7: 6-(Hydroxymethyl)-7,8-dihydropterin => Dihydropteroate. 6-(Hydroxymethyl)-7,8-dihydropterin + 4-Aminobenzoate <=> Dihydropteroate + H2O (R03066, EC 2.5.1.15). Catalysed by dihydropteroate synthase: folP (PF1751_v1c47090).
(10) From the product of step 8: 6-Hydroxymethyl-7,8-dihydropterin diphosphate => Dihydropteroate. 6-Hydroxymethyl-7,8-dihydropterin diphosphate + 4-Aminobenzoate <=> Diphosphate + Dihydropteroate (R03067, EC 2.5.1.15). Catalysed by dihydropteroate synthase: folP.
(11) Dihydropteroate => Dihydrofolate. ATP + Dihydropteroate + L-Glutamate <=> ADP + Orthophosphate + Dihydrofolate (R02237, EC 6.3.2.12, 6.3.2.17). Catalysed by dihydrofolate synthase / folylpolyglutamate synthase: folC (PF1751_v1c36920).
(12) Dihydrofolate <=> Tetrahydrofolate. Tetrahydrofolate + NAD+ <=> Dihydrofolate + NADH + H+ (R00936, EC 1.5.1.3). Catalysed by dihydrofolate reductase: folA (PF1751_v1c52180); dihydromonapterin reductase / dihydrofolate reductase: PF1751_v1c46060. Alternatively: Tetrahydrofolate + NADP+ <=> Dihydrofolate + NADPH + H+ (R00939, EC 1.5.1.3). Catalysed by dihydrofolate reductase: folA; dihydromonapterin reductase / dihydrofolate reductase: PF1751_v1c46060.

[PreQ1 biosynthesis, GTP => 7-Aminomethyl-7-deazaguanine (module M00988, complete in this genome)]
(1) GTP => Formamidopyrimidine nucleoside triphosphate. Reaction R00428 (folE, PF1751_v1c55020), as in step 1 of module M00126.
(2) Formamidopyrimidine nucleoside triphosphate => 2,5-Diaminopyrimidine nucleoside triphosphate. Reaction R05046 (folE, PF1751_v1c55020), as in step 2 of module M00126.
(3) 2,5-Diaminopyrimidine nucleoside triphosphate => 2,5-Diamino-6-(5'-triphosphoryl-3',4'-trihydroxy-2'-oxopentyl)-amino-4-oxopyrimidine. Reaction R05048 (folE, PF1751_v1c55020), as in step 3 of module M00126.
(4) 2,5-Diamino-6-(5'-triphosphoryl-3',4'-trihydroxy-2'-oxopentyl)-amino-4-oxopyrimidine => 7,8-Dihydroneopterin 3'-triphosphate. Reaction R04639 (folE, PF1751_v1c55020), as in step 4 of module M00126.
(5) 7,8-Dihydroneopterin 3'-triphosphate => 6-Carboxy-5,6,7,8-tetrahydropterin. 7,8-Dihydroneopterin 3'-triphosphate + H2O <=> 6-Carboxy-5,6,7,8-tetrahydropterin + Acetaldehyde + Triphosphate (R09959, EC 4.1.2.50). Catalysed by 6-pyruvoyltetrahydropterin/6-carboxytetrahydropterin synthase: queD (PF1751_v1c19380).
(6) 6-Carboxy-5,6,7,8-tetrahydropterin => 7-Carboxy-7-carbaguanine. 6-Carboxy-5,6,7,8-tetrahydropterin <=> 7-Carboxy-7-carbaguanine + Ammonia (R10002, EC 4.3.99.3). Catalysed by 7-carboxy-7-deazaguanine synthase: PF1751_v1c43990.
(7) 7-Carboxy-7-carbaguanine => 7-Cyano-7-carbaguanine. 2 ATP + Ammonia + 7-Carboxy-7-carbaguanine <=> 2 AMP + 2 Diphosphate + 7-Cyano-7-carbaguanine (R09978, EC 6.3.4.20). Catalysed by 7-cyano-7-deazaguanine synthase: PF1751_v1c43980.
(8) 7-Cyano-7-carbaguanine => 7-Aminomethyl-7-carbaguanine. 7-Aminomethyl-7-carbaguanine + 2 NADP+ <=> 7-Cyano-7-carbaguanine + 2 NADPH + 2 H+ (R07605, EC 1.7.1.13). Catalysed by 7-cyano-7-deazaguanine reductase: queF (PF1751_v1c15630).

[Molybdenum cofactor biosynthesis, GTP => molybdenum cofactor (module M00880, complete in this genome)]
(1) GTP => (8S)-3',8-Cyclo-7,8-dihydroguanosine 5'-triphosphate. GTP + S-Adenosyl-L-methionine + Reduced acceptor <=> (8S)-3',8-Cyclo-7,8-dihydroguanosine 5'-triphosphate + 5'-Deoxyadenosine + L-Methionine + Acceptor (R09394, EC 4.1.99.22). Catalysed by GTP 3',8-cyclase: moaA (PF1751_v1c30610), moaA (PF1751_v1c42040).
(2) (8S)-3',8-Cyclo-7,8-dihydroguanosine 5'-triphosphate => Precursor Z. (8S)-3',8-Cyclo-7,8-dihydroguanosine 5'-triphosphate + H2O <=> Precursor Z + Diphosphate (R11372, EC 4.6.1.17). Catalysed by cyclic pyranopterin monophosphate synthase: moaC (PF1751_v1c09530).
(3) Precursor Z => Molybdopterin. Precursor Z + 2 Thiocarboxy-[sulfur-carrier protein] <=> Molybdopterin + 2 Sulfur-carrier protein (R09395, EC 2.8.1.12). Catalysed by molybdopterin synthase catalytic subunit: moaE (PF1751_v1c09550).
(4) Molybdopterin => Adenylated molybdopterin. ATP + Molybdopterin <=> Diphosphate + Adenylated molybdopterin (R09726, EC 2.7.7.75). Catalysed by molybdopterin adenylyltransferase: moaB (PF1751_v1c17210), moaB (PF1751_v1c30750).
(5) Adenylated molybdopterin => Molybdoenzyme molybdenum cofactor. Adenylated molybdopterin + Molybdate <=> Molybdoenzyme molybdenum cofactor + AMP + H2O (R09735, EC 2.10.1.1). Catalysed by molybdopterin molybdotransferase: moeA (PF1751_v1c17220), moeA (PF1751_v1c30740).

[Further reactions]
  GTP => 2,5-Diamino-6-(5-phospho-D-ribosylamino)pyrimidin-4(3H)-one. GTP + 4 H2O <=> Formate + 2,5-Diamino-6-(5-phospho-D-ribosylamino)pyrimidin-4(3H)-one + 2 Orthophosphate (R00425, EC 3.5.4.25). Catalysed by GTP cyclohydrolase II: ribA (PF1751_v1c48900); 3,4-dihydroxy 2-butanone 4-phosphate synthase / GTP cyclohydrolase II: ribB (PF1751_v1c48950).
  7,8-Dihydroneopterin 3'-triphosphate => 6-Pyruvoyltetrahydropterin. 7,8-Dihydroneopterin 3'-triphosphate <=> 6-Pyruvoyltetrahydropterin + Triphosphate (R04286, EC 4.2.3.12). Catalysed by 6-pyruvoyltetrahydropterin/6-carboxytetrahydropterin synthase: queD.
  7,8-Dihydroneopterin 3'-triphosphate <=> 7,8-Dihydromonapterin 3'-triphosphate (R11082, EC 5.1.99.7). Catalysed by D-erythro-7,8-dihydroneopterin triphosphate epimerase: folX (PF1751_v1c46080).
  7,8-Dihydroneopterin => 7,8-Dihydroxanthopterin. 7,8-Dihydroneopterin + Oxygen <=> 7,8-Dihydroxanthopterin + Formate + Glycolaldehyde (R11037, EC 1.13.11.81). Catalysed by 7,8-dihydroneopterin aldolase/epimerase/oxygenase: folB.
  7,8-Dihydroneopterin <=> 7,8-Dihydromonapterin (R11073, EC 5.1.99.8). Catalysed by 7,8-dihydroneopterin aldolase/epimerase/oxygenase: folB.
  7,8-Dihydromonapterin => 5,6,7,8-Tetrahydromonapterin. 5,6,7,8-Tetrahydromonapterin + NADP+ <=> 7,8-Dihydromonapterin + NADPH + H+ (R11019, EC 1.5.1.50). Catalysed by dihydromonapterin reductase / dihydrofolate reductase: PF1751_v1c46060.
  Dihydrofolate <=> Folate. Dihydrofolate + NAD+ <=> Folate + NADH + H+ (R02235, EC 1.5.1.3). Catalysed by dihydrofolate reductase: folA.
  Folate => Tetrahydrofolate. Tetrahydrofolate + 2 NAD+ <=> Folate + 2 NADH + 2 H+ (R00937, EC 1.5.1.3). Catalysed by dihydrofolate reductase: folA.
  Tetrahydrofolate <=> THF-L-glutamate. ATP + Tetrahydrofolate + L-Glutamate <=> ADP + Orthophosphate + THF-L-glutamate (R00942, EC 6.3.2.17). Catalysed by dihydrofolate synthase / folylpolyglutamate synthase: folC.
  Folate => Tetrahydrofolate. Tetrahydrofolate + 2 NADP+ <=> Folate + 2 NADPH + 2 H+ (R00940, EC 1.5.1.3). Catalysed by dihydrofolate reductase: folA.
  Dihydrofolate <=> Folate. Dihydrofolate + NADP+ <=> Folate + NADPH + H+ (R02236, EC 1.5.1.3). Catalysed by dihydrofolate reductase: folA.
  Tetrahydrobiopterin => 4a-Hydroxytetrahydrobiopterin. L-Phenylalanine + Tetrahydrobiopterin + Oxygen <=> L-Tyrosine + 4a-Hydroxytetrahydrobiopterin (R07211, EC 1.14.16.1). Catalysed by phenylalanine-4-hydroxylase: phhA (PF1751_v1c39510).
  4a-Hydroxytetrahydrobiopterin => Dihydrobiopterin. 4a-Hydroxytetrahydrobiopterin <=> Dihydrobiopterin + H2O (R04734, EC 4.2.1.96). Catalysed by 4a-hydroxytetrahydrobiopterin dehydratase: phhB (PF1751_v1c39520).
  7,8-Dihydrobiopterin => Tetrahydrobiopterin. Tetrahydrobiopterin + NADP+ <=> 7,8-Dihydrobiopterin + NADPH + H+ (R11765, EC 1.5.1.3). Catalysed by dihydrofolate reductase: folA.
  Molybdoenzyme molybdenum cofactor => Guanylyl molybdenum cofactor. Molybdoenzyme molybdenum cofactor + GTP <=> Guanylyl molybdenum cofactor + Diphosphate (R11581, EC 2.7.7.77). Catalysed by molybdenum cofactor guanylyltransferase: mobA (PF1751_v1c17200).
  Molybdoenzyme molybdenum cofactor => Cytidylyl molybdenum cofactor. Molybdoenzyme molybdenum cofactor + CTP <=> Cytidylyl molybdenum cofactor + Diphosphate (R11582, EC 2.7.7.76). Catalysed by molybdenum cofactor cytidylyltransferase: PF1751_v1c42230.
  Chorismate => 4-Amino-4-deoxychorismate. Chorismate + L-Glutamine <=> 4-Amino-4-deoxychorismate + L-Glutamate (R01716, EC 2.6.1.85). Catalysed by para-aminobenzoate synthetase component I: pabB (PF1751_v1c41450).
  4-Amino-4-deoxychorismate => 4-Aminobenzoate. 4-Amino-4-deoxychorismate <=> 4-Aminobenzoate + Pyruvate (R05553, EC 4.1.3.38). Catalysed by 4-amino-4-deoxychorismate lyase: pabC (PF1751_v1c42100).
  THF-polyglutamate <=> THF-polyglutamate. ATP + THF-polyglutamate(n) + L-Glutamate <=> ADP + Orthophosphate + THF-polyglutamate(n+1) (R04241, EC 6.3.2.17). Catalysed by dihydrofolate synthase / folylpolyglutamate synthase: folC.

[Modules complete in this genome]
  Tetrahydrofolate biosynthesis, GTP => THF (M00126)
  Molybdenum cofactor biosynthesis, GTP => molybdenum cofactor (M00880)
  PreQ1 biosynthesis, GTP => 7-Aminomethyl-7-deazaguanine (M00988)
